Organism: Acidilutibacter cellobiosedens. Proteins placed by automatic annotation (unreviewed entries).

Other members. Genes: efp (EQM13_09330, A0A410QCQ7)

Pathway: polypeptide chain elongation (protein biosynthesis) in Acidilutibacter cellobiosedens.
